Guanine degradation in Legionella oakridgensis ATCC 33761 = DSM 21215

Class: Purine metabolism. Proteins placed by automatic annotation (unreviewed entries).

Other members. Genes: Loa_02620 (W0BHQ0)
